FAD biosynthesis in Candidatus Thioglobus autotrophicus

Class: Cofactor biosynthesis. Proteins placed by automatic annotation (unreviewed entries).

Sub-pathway: FAD from FMN
Step 1 of 1: FAD synthase (EC 2.7.7.2); riboflavin kinase (EC 2.7.1.26). Genes: SP60_04100 (A0A0M4NTM2)
  FMN + ATP + H(+) = FAD + diphosphate [RHEA:17237]
  riboflavin + ATP = FMN + ADP + H(+) [RHEA:14357]
